L-leucine biosynthesis in Gordonia otitidis NBRC 100426

Class: Amino-acid biosynthesis. Proteins placed by automatic annotation (unreviewed entries).

Sub-pathway: L-leucine from 3-methyl-2-oxobutanoate
Step 1 of 4: 2-isopropylmalate synthase (EC 2.3.3.13). Genes: leuA (GOOTI_035_00130, H5THK6)
  3-methyl-2-oxobutanoate + acetyl-CoA + H2O = (2S)-2-isopropylmalate + CoA + H(+) [RHEA:21524]
Step 2 of 4: 3-isopropylmalate dehydratase (EC 4.2.1.33). Genes: leuC (GOOTI_121_00200, H5TMN0), leuD (GOOTI_121_00210, H5TMN1)
  (2R,3S)-3-isopropylmalate = (2S)-2-isopropylmalate [RHEA:32287]
Step 3 of 4: 3-isopropylmalate dehydrogenase (EC 1.1.1.85). Genes: leuB (GOOTI_121_00100, H5TMM1)
  (2R,3S)-3-isopropylmalate + NAD(+) = 4-methyl-2-oxopentanoate + CO2 + NADH [RHEA:32271]
Step 4 of 4: branched-chain-amino-acid transaminase (EC 2.6.1.42). Genes: ilvE (GOOTI_065_01060, H5TJ43)
  L-leucine + 2-oxoglutarate = 4-methyl-2-oxopentanoate + L-glutamate [RHEA:18321]
  L-valine + 2-oxoglutarate = 3-methyl-2-oxobutanoate + L-glutamate [RHEA:24813]
  L-isoleucine + 2-oxoglutarate = (S)-3-methyl-2-oxopentanoate + L-glutamate [RHEA:24801]
